Organism: Naumovozyma dairenensis CBS 421. Proteins placed by automatic annotation (unreviewed entries).

Sub-pathway: (R)-pantoate from 3-methyl-2-oxobutanoate
Step 1 of 2: 3-methyl-2-oxobutanoate hydroxymethyltransferase (EC 2.1.2.11). Genes: NDAI0C05760 (NDAI_0C05760, G0W8X4)
  (6R)-5,10-methylene-5,6,7,8-tetrahydrofolate + 3-methyl-2-oxobutanoate + H2O = 2-dehydropantoate + (6S)-5,6,7,8-tetrahydrofolate [RHEA:11824]

Sub-pathway: (R)-pantothenate from (R)-pantoate and beta-alanine
Step 1 of 1: pantoate--beta-alanine ligase (AMP-forming) (EC 6.3.2.1). Genes: NDAI0F00320 (NDAI_0F00320, G0WC40)
  (R)-pantoate + beta-alanine + ATP = (R)-pantothenate + AMP + diphosphate + H(+) [RHEA:10912]

Pathway: (R)-pantothenate biosynthesis (cofactor biosynthesis) in Naumovozyma dairenensis CBS 421.
